(S)-3-hydroxy-3-methylglutaryl-CoA degradation in Zizania palustris

Class: Metabolic intermediate metabolism. Proteins placed by automatic annotation (unreviewed entries).

Sub-pathway: acetoacetate from (S)-3-hydroxy-3-methylglutaryl-CoA
Step 1 of 1: hydroxymethylglutaryl-CoA lyase (EC 4.1.3.4). Genes: GUJ93_ZPchr0008g13771 (A0A8J5VF41), GUJ93_ZPchr0011g26908 (A0A8J5WH79), GUJ93_ZPchr0012g22053 (A0A8J6BR27)
  (3S)-3-hydroxy-3-methylglutaryl-CoA = acetoacetate + acetyl-CoA [RHEA:24404]
